L-histidine degradation into L-glutamate in Burkholderia latens

Class: Amino-acid degradation. Proteins placed by automatic annotation (unreviewed entries).

Sub-pathway: N-formimidoyl-L-glutamate from L-histidine
Step 1 of 3: histidine ammonia-lyase (EC 4.3.1.3). Genes: hutH (F7R21_15715, A0A6H9TAQ9)
  L-histidine = trans-urocanate + NH4(+) [RHEA:21232]
Step 2 of 3: urocanate hydratase (EC 4.2.1.49). Genes: hutU (F7R21_15725, A0A1B4NT54)
  4-imidazolone-5-propanoate = trans-urocanate + H2O [RHEA:13101]
Step 3 of 3: imidazolonepropionase (EC 3.5.2.7). Genes: hutI (F7R21_15735, A0A6H9SP05)
  4-imidazolone-5-propanoate + H2O = N-formimidoyl-L-glutamate [RHEA:23660]
